Ascorbate biosynthesis

Organism: Aegilops umbellulata
Source: Plant Reactome R-AUM-1119410; GO: L-ascorbic acid biosynthetic process (GO:0019853)

Inferred computationally, by protein orthology, from the curated rice pathway; names of forms and residue numbers follow that pathway's proteins.

Parent pathway: Cofactor biosyntheses

Steps in order:

Reaction 1: Conversion of G6P to F6P
Outputs: Fru(6)P
Takes place in: cytosol
Catalyst: glucose 6-phosphate isomerases, glucose-6-phosphate isomerase activity (EC 5.3.1.9)
Where:
  Fru(6)P = beta-D-fructofuranose 6-phosphate(2-)
  glucose 6-phosphate isomerases = any of AeUmb.TA1851.r1.1UG0003930, AeUmb.TA1851.r1.5UG0025490
Followed by: step 2
Leads on, in another pathway, to: mannose-6-phosphate->fructose-6-phosphate (in Mannose degradation)

Reaction 2: Conversion of F6P to M6P
Fru(6)P -> Man6P
Takes place in: cytosol
Catalyst: mannose-6-phosphate isomerase, mannose-6-phosphate isomerase activity (EC 5.3.1.8)
Where:
  Man6P = D-mannopyranose 6-phosphate(2-)
  mannose-6-phosphate isomerase = any of AeUmb.TA1851.r1.7UG0052500, AeUmb.TA1851.r1.6UG0000880
Follows, from another pathway: Mannokinase (in GDP-mannose metabolism)
Followed by: step 3

Reaction 3: Conversion of M6P to M1P
Man6P -> alpha-D-mannose 1-phosphate
Takes place in: cytosol
Catalyst: Homologues of phosphomannomutase, phosphomannomutase activity (EC 5.4.2.8)
Where:
  Homologues of phosphomannomutase = any of AeUmb.TA1851.r1.4UG0035470, AeUmb.TA1851.r1.6UG0039310
Follows, from another pathway: Mannokinase (in GDP-mannose metabolism)
Followed by: step 4

Reaction 4: Conversion of M1P to GDP-mannose
alpha-D-mannose 1-phosphate + GTP -> GDP-Man + PPi
Takes place in: cytosol
Catalyst: mannose-1-phosphate guanylyltransferase, mannose-1-phosphate guanylyltransferase (GTP) activity (EC 2.7.7.13)
Where:
  GDP-Man = GDP-alpha-D-mannose(2-)
  mannose-1-phosphate guanylyltransferase = any of AeUmb.TA1851.r1.3UG0025610, AeUmb.TA1851.r1.4UG0032680
Followed by: step 5

Reaction 5: Conversion of GDP-mannose to GDP-galactose
GDP-Man -> GDP-L-galactose
Takes place in: cytosol
Catalyst: AeUmb.TA1851.r1.6UG0046660, GDP-mannose 3,5-epimerase activity (EC 5.1.3.18)

Reaction 6: Conversion of G1P to L-Gal
alpha-L-galactose-1-phosphate [cytosol] + H2O -> L-galactose [cytosol] + Pi [cytosol]
Catalyst: AeUmb.TA1851.r1.6UG0000610 [cytosol], L-galactose-1-phosphate phosphatase activity
Where:
  alpha-L-galactose-1-phosphate = beta-L-galactose 1-phosphate
  L-galactose = alpha-L-galactose
Followed by: step 7

Reaction 7: Conversion of L-Gal to L-galactono-1,4-lactone
NAD+ + L-galactose -> NADH + H+ + L-galactono-1,4-lactone
Takes place in: cytosol
Catalyst: AeUmb.TA1851.r1.5UG0006320, L-galactose dehydrogenase activity (EC 1.1.1.316)
Followed by: step 8

Reaction 8: Formation of ascorbate from L-galactono-1,4-lactone
2 ferricytochrome c [mitochondrial inner membrane] + L-galactono-1,4-lactone [cytosol] -> 2 ferrocytochrome c [mitochondrial inner membrane] + 3 H+ [mitochondrial intermembrane space] + AscH- [cytosol]
Catalyst: AeUmb.TA1851.r1.5UG0014210 [mitochondrial inner membrane], galactonolactone dehydrogenase activity (EC 1.3.2.3)
Where:
  AscH- = L-ascorbate

Members (12): AeUmb.TA1851.r1.1UG0003930, AeUmb.TA1851.r1.3UG0025610, AeUmb.TA1851.r1.4UG0032680, AeUmb.TA1851.r1.4UG0035470, AeUmb.TA1851.r1.5UG0006320, AeUmb.TA1851.r1.5UG0014210, AeUmb.TA1851.r1.5UG0025490, AeUmb.TA1851.r1.6UG0000610, AeUmb.TA1851.r1.6UG0000880, AeUmb.TA1851.r1.6UG0039310, AeUmb.TA1851.r1.6UG0046660, AeUmb.TA1851.r1.7UG0052500